A KEGG organism pathway
Organism: Pontibacter sp. SGAir0037 (Prokaryotes > Bacteria > Bacteroidota > Pontibacter)
Derived from the reference map by orthology, which does not show that the pathway is active here.
Only part of this genome's gene assignments is listed here.

[Interactions and regulation (reference wiring, genes placed by orthology)]
* Orthophosphate is linked to C1N53_11755 [phoR]/C1N53_14300 [phoR] (relation type not given).
* C1N53_04975 [cheA] activates C1N53_04970 [cheB] group (C1N53_04970 [cheB], C1N53_06780 [cheB], C1N53_06905 [cheB], C1N53_06680 [cheBR]) by phosphorylation.

[Genes]
* C1N53_03050: acetyl-CoA C-acyltransferase [K00626; EC 2.3.1.9]
* C1N53_04145: alkaline phosphatase [K01077; EC 3.1.3.1]
* C1N53_12930: LacI family transcriptional regulator [K01179; EC 3.2.1.4]
* C1N53_16505: glycosyl hydrolase family 5 [K01179; EC 3.2.1.4]
* kdpB (C1N53_05225): potassium-transporting ATPase ATP-binding subunit [K01547; EC 7.2.2.6]
* rpoN (C1N53_18435): RNA polymerase sigma-54 factor [K03092]
* C1N53_04975: chemotaxis protein CheA [K03407; EC 2.7.13.3]
* C1N53_04970: chemotaxis response regulator protein-glutamate methylesterase [K03412; EC 3.1.1.61, 3.5.1.44]
* C1N53_06780: chemotaxis protein CheB [K03412; EC 3.1.1.61, 3.5.1.44]
* C1N53_06905: chemotaxis protein CheB [K03412; EC 3.1.1.61, 3.5.1.44]
* C1N53_11755: sensor histidine kinase [K07636; EC 2.7.13.3]
* C1N53_14300: two-component sensor histidine kinase [K07636; EC 2.7.13.3]
* C1N53_01650: histidine kinase [K11443]
* C1N53_05050: TolC family protein [K12340]
* C1N53_06680: chemotaxis protein [K13924; EC 2.1.1.80, 3.1.1.61]
* C1N53_07525: cytochrome C oxidase Cbb3 [K15862; EC 7.1.1.9]
* C1N53_00420: capsular biosynthesis protein [K16692; EC 2.7.10.3]
* C1N53_08295: hypothetical protein [K20483; EC 3.13.2.4]

This pathway is Two-component system - Pontibacter sp. SGAir0037.
KEGG pathway pont02020
Class: Environmental Information Processing > Signal transduction

Two-component signal transduction systems enable bacteria to sense, respond, and adapt to changes in their environment or in their intracellular state. Each two-component system consists of a sensor protein-histidine kinase (HK) and a response regulator (RR). In the prototypical two-component pathway, the sensor HK phosphorylates its own conserved His residue in response to a signal(s) in the environment. Subsequently, the phosphoryl group of HK is transferred onto a specific Asp residue on the RR. The activated RR can then effect changes in cellular physiology, often by regulating gene expression. Two-component pathways thus often enable cells to sense and respond to stimuli by inducing changes in transcription.
